MapMan bin: Protein modification > glycosylation > N-linked glycosylation > oligosaccharyl transferase (OST) complex > component STT3
Species: Brassica oleracea
Database: MapMan bin assignment (PLAZA 5.0)
Identifier: 18.1.1.5.7
Parent bin: Protein modification > glycosylation > N-linked glycosylation > oligosaccharyl transferase (OST) complex

Genes assigned to this bin (3):
- BolC3t13585H
- BolC6t36330H
- BolC9t58514H
